A KEGG organism pathway
Organism: Thioploca ingrica (Prokaryotes > Bacteria > other Gammaproteobacteria > Thioploca)
Genes are placed on KEGG's reference pathway by orthology. The organism may not use every step.

[Reaction sequence 1 (genes listed for only part of it)]
1. 5-Phospho-alpha-D-ribose 1-diphosphate <=> 1-(5-Phospho-D-ribosyl)-ATP. 1-(5-Phospho-D-ribosyl)-ATP + Diphosphate <=> ATP + 5-Phospho-alpha-D-ribose 1-diphosphate (R01071, EC 2.4.2.17). Catalysed by ATP phosphoribosyltransferase: THII_0365; ATP phosphoribosyltransferase regulatory subunit: THII_2395.
2. 1-(5-Phospho-D-ribosyl)-ATP => Phosphoribosyl-AMP. 1-(5-Phospho-D-ribosyl)-ATP + H2O <=> Phosphoribosyl-AMP + Diphosphate (R04035, EC 3.6.1.31). Catalysed by phosphoribosyl-ATP pyrophosphohydrolase: THII_1336.
3. Phosphoribosyl-AMP => 5-(5-Phospho-D-ribosylaminoformimino)-1-(5-phosphoribosyl)-imidazole-4-carboxamide. Phosphoribosyl-AMP + H2O <=> 5-(5-Phospho-D-ribosylaminoformimino)-1-(5-phosphoribosyl)-imidazole-4-carboxamide (R04037, EC 3.5.4.19). Catalysed by phosphoribosyl-AMP cyclohydrolase: THII_0951.
4. 5-(5-Phospho-D-ribosylaminoformimino)-1-(5-phosphoribosyl)-imidazole-4-carboxamide <=> N-(5'-Phospho-D-1'-ribulosylformimino)-5-amino-1-(5''-phospho-D-ribosyl)-4-imidazolecarboxamide (R04640, EC 5.3.1.16). Catalysed by phosphoribosylformimino-5-aminoimidazole carboxamide ribotide isomerase: THII_1333.
5. N-(5'-Phospho-D-1'-ribulosylformimino)-5-amino-1-(5''-phospho-D-ribosyl)-4-imidazolecarboxamide => D-erythro-1-(Imidazol-4-yl)glycerol 3-phosphate. N-(5'-Phospho-D-1'-ribulosylformimino)-5-amino-1-(5''-phospho-D-ribosyl)-4-imidazolecarboxamide + L-Glutamine <=> D-erythro-1-(Imidazol-4-yl)glycerol 3-phosphate + 1-(5'-Phosphoribosyl)-5-amino-4-imidazolecarboxamide + L-Glutamate (R04558, EC 4.3.2.10). Catalysed by imidazole glycerol-phosphate synthase subunit HisF: THII_1334; imidazole glycerol-phosphate synthase subunit HisH: THII_0805.
6. D-erythro-1-(Imidazol-4-yl)glycerol 3-phosphate => 3-(Imidazol-4-yl)-2-oxopropyl phosphate. Reaction R03457. No gene is listed for this step.
7. 3-(Imidazol-4-yl)-2-oxopropyl phosphate <=> L-Histidinol phosphate. L-Histidinol phosphate + 2-Oxoglutarate <=> 3-(Imidazol-4-yl)-2-oxopropyl phosphate + L-Glutamate (R03243, EC 2.6.1.9). Catalysed by histidinol-phosphate aminotransferase: THII_1832, THII_3386.
8. L-Histidinol phosphate => L-Histidinol. Reaction R03013. No gene is listed for this step.
9. L-Histidinol => L-Histidinal. L-Histidinol + NAD+ <=> L-Histidinal + NADH + H+ (R03012, EC 1.1.1.23). Catalysed by histidinol dehydrogenase: THII_3404.
10. L-Histidinal => L-Histidine. L-Histidinal + H2O + NAD+ <=> L-Histidine + NADH + H+ (R01163, EC 1.1.1.23). Catalysed by histidinol dehydrogenase: THII_3404.

[Further reactions]
  L-Glutamate + L-Cysteine => gamma-L-Glutamyl-L-cysteine. ATP + L-Glutamate + L-Cysteine <=> ADP + Orthophosphate + gamma-L-Glutamyl-L-cysteine (R00894, EC 6.3.2.2). Catalysed by glutamate---cysteine ligase: THII_1290.
  L-Histidine => Hercynine. L-Histidine + 3 S-Adenosyl-L-methionine + H+ <=> Hercynine + 3 S-Adenosyl-L-homocysteine (R01169, EC 2.1.1.44). Catalysed by L-histidine Nalpha-methyltransferase: THII_3351.

The pathway described above: Histidine metabolism - Thioploca ingrica
KEGG pathway tig00340
Class: Metabolism > Amino acid metabolism
